Alanine and Aspartate Metabolism in Rickettsia bellii RML369 C
Subsystem of EMBL GEMs Rickettsia bellii RML369 C, a genome-scale metabolic model of Rickettsia bellii RML369 C. It holds 3 reactions and 2 genes.
The model file names no subsystems; reactions are grouped by the subsystem or pathway that their identifiers have in BiGG, VMH, KEGG or MetaCyc, so a group may be only a fragment of its pathway.

1. Alanine racemase (ALAR), EC 5.1.1.1
   L-Alanine ⇌ D-Alanine  (cytosol)
   Genes: WP_011477989.1

2. Aspartate semialdehyde dehydrogenase  irreversible (ASADi), EC 1.2.1.11
   4-Phospho-L-aspartate + H+ + NADPH → L-Aspartate 4-semialdehyde + NADP+ + Phosphate  (cytosol)

3. Aspartate transaminase (ASPTA), EC 2.6.1.1
   2-Oxoglutarate + L-Aspartate ⇌ L-Glutamate + Oxaloacetate  (cytosol)
   Genes: WP_011477983.1